Cofactor and Prosthetic Group Biosynthesis in Acinetobacter larvae BRTC 1
Subsystem of EMBL GEMs Acinetobacter larvae BRTC 1, a genome-scale metabolic model of Acinetobacter larvae BRTC 1. It holds 141 reactions and 120 genes.
The model file names no subsystems; reactions are grouped by the subsystem or pathway that their identifiers have in BiGG, VMH, KEGG or MetaCyc, so a group may be only a fragment of its pathway.

reaction | equation | compartment | EC | gene rule | PMID
4-aminobenzoate synthase | 4-amino-4-deoxychorismate -> 4-Aminobenzoate + H+ + Pyruvate | cytosol | 4.1.3.38 | WP_067553090.1 or WP_067553092.1 | -
Dihydropteroate synthase | 4-Aminobenzoate + 6-hydroxymethyl-dihydropterin pyrophosphate -> Dihydropteroate + Diphosphate | cytosol | 2.5.1.15 | WP_067553186.1 | -
Dihydrofolate synthase | ATP + Dihydropteroate + L-Glutamate -> ADP + 7,8-Dihydrofolate + H+ + Phosphate | cytosol | 6.3.2.17 | WP_067557187.1 | -
Dihydrofolate reductase | 7,8-Dihydrofolate + H+ + NADPH <-> NADP+ + 5,6,7,8-Tetrahydrofolate | cytosol | 1.5.1.3 | WP_067557424.1 or WP_067557738.1 | -
1-deoxy-D-xylulose 5-phosphate synthase | Glyceraldehyde 3-phosphate + H+ + Pyruvate -> CO2 + 1-deoxy-D-xylulose 5-phosphate | cytosol | 2.2.1.7 | WP_067551886.1 | -
1-deoxy-D-xylulose reductoisomerase | 1-deoxy-D-xylulose 5-phosphate + H+ + NADPH -> 2-C-methyl-D-erythritol 4-phosphate + NADP+ | cytosol | 1.1.1.267 | WP_067555513.1 | -
2-C-methyl-D-erythritol 4-phosphate cytidylyltransferase | 2-C-methyl-D-erythritol 4-phosphate + CTP + H+ -> 4-(cytidine 5'-diphospho)-2-C-methyl-D-erythritol + Diphosphate | cytosol | 2.7.7.60 | WP_099092625.1 | -
4-(cytidine 5'-diphospho)-2-C-methyl-D-erythritol kinase | 4-(cytidine 5'-diphospho)-2-C-methyl-D-erythritol + ATP -> 2-phospho-4-(cytidine 5'-diphospho)-2-C-methyl-D-erythritol + ADP + H+ | cytosol | 2.7.1.148 | WP_067553265.1 | -
2-C-methyl-D-erythritol 2,4-cyclodiphosphate synthase | 2-phospho-4-(cytidine 5'-diphospho)-2-C-methyl-D-erythritol -> 2-C-methyl-D-erythritol 2,4-cyclodiphosphate + CMP | cytosol | 4.6.1.12 | WP_067554863.1 | -
2C-methyl-D-erythritol 2,4 cyclodiphosphate dehydratase | 2-C-methyl-D-erythritol 2,4-cyclodiphosphate + NADH -> 1-hydroxy-2-methyl-2-(E)-butenyl 4-diphosphate + H2O + NAD+ | cytosol | - | WP_067557389.1 | -
1-hydroxy-2-methyl-2-(E)-butenyl 4-diphosphate reductase (dmpp) | H+ + 1-hydroxy-2-methyl-2-(E)-butenyl 4-diphosphate + NADH -> Dimethylallyl diphosphate + H2O + NAD+ | cytosol | 1.17.1.2 | WP_067553639.1 | -
Dimethylallyltranstransferase | Dimethylallyl diphosphate + Isopentenyl diphosphate -> Geranyl diphosphate + Diphosphate | cytosol | 2.5.1.1 | WP_067553119.1 | -
Geranyltranstransferase | Geranyl diphosphate + Isopentenyl diphosphate -> Farnesyl diphosphate + Diphosphate | cytosol | 2.5.1.10 | WP_067553119.1 | -
Heme O synthase | Farnesyl diphosphate + H2O + Protoheme -> Heme O + Diphosphate | cytosol | 2.5.1.- | WP_067553556.1 | -
Octaprenyl pyrophosphate synthase | Farnesyl diphosphate + 5 Isopentenyl diphosphate -> All-trans-Octaprenyl diphosphate + 5 Diphosphate | cytosol | 2.5.1.90 | WP_067552968.1 | -
1,4-dihydroxy-2-naphthoate octaprenyltransferase | 1,4-Dihydroxy-2-naphthoate + H+ + All-trans-Octaprenyl diphosphate -> 2-Demethylmenaquinol 8 + CO2 + Diphosphate | cytosol | 2.5.1.74 | - | -
S-adenosylmethione:2-demthylmenaquinole methyltransferase (menaquinone 8) | 2-Demethylmenaquinol 8 + S-Adenosyl-L-methionine -> S-Adenosyl-L-homocysteine + H+ + Menaquinol 8 | cytosol | 2.1.1.163 | WP_067551688.1 | -
Hydroxybenzoate octaprenyltransferase | 4-Hydroxybenzoate + All-trans-Octaprenyl diphosphate -> 3-Octaprenyl-4-hydroxybenzoate + Diphosphate | cytosol | 2.5.1.39 | WP_067555481.1 | -
Octaprenyl-hydroxybenzoate decarboxylase | 3-Octaprenyl-4-hydroxybenzoate + H+ -> 2-Octaprenylphenol + CO2 | cytosol | 4.1.1.98 | - | -
2-Octaprenylphenol hydroxylase | 2-Octaprenylphenol + 0.5 O2 -> 2-Octaprenyl-6-hydroxyphenol | cytosol | - | WP_067551681.1 | -
Undecaprenyl diphosphate synthase | Farnesyl diphosphate + 8 Isopentenyl diphosphate -> 8 Diphosphate + Undecaprenyl diphosphate | cytosol | 2.5.1, 2.5.1.31, 2.5.1. | WP_067555519.1 | -
1-hydroxy-2-methyl-2-(E)-butenyl 4-diphosphate reductase (ipdp) | H+ + 1-hydroxy-2-methyl-2-(E)-butenyl 4-diphosphate + NADH -> H2O + Isopentenyl diphosphate + NAD+ | cytosol | 1.17.1.2 | WP_067553639.1 or WP_067557846.1 | -
Pyridoxine 5'-phosphate synthase | 1-deoxy-D-xylulose 5-phosphate + NAD+ + O-Phospho-4-hydroxy-L-threonine -> CO2 + H+ + 2 H2O + NADH + Pyridoxine 5'-phosphate + Phosphate | cytosol | - | WP_067556606.1 and WP_067557238.1 | -
Pyridoxine 5'-phosphate oxidase | O2 + Pyridoxine 5'-phosphate -> Hydrogen peroxide + Pyridoxal 5'-phosphate | cytosol | 1.4.3.5 | WP_067558380.1 | -
D-alanine transaminase | D-Alanine + Pyridoxal 5'-phosphate -> Pyridoxamine 5'-phosphate + Pyruvate | cytosol | - | WP_067553021.1 | -
Pyridoxamine 5'-phosphate oxidase | H2O + O2 + Pyridoxamine 5'-phosphate -> Hydrogen peroxide + Ammonium + Pyridoxal 5'-phosphate | cytosol | 1.4.3.5 | WP_067558380.1 | -
Alanine transaminase | L-Alanine + Pyridoxal 5'-phosphate -> Pyridoxamine 5'-phosphate + Pyruvate | cytosol | - | WP_067553021.1 | -
Thiazole phosphate synthesis | ATP + L-Cysteine + 1-deoxy-D-xylulose 5-phosphate + L-Tyrosine -> 4-Methyl-5-(2-phosphoethyl)-thiazole + L-Alanine + AMP + CO2 + H+ + H2O + Diphosphate + 4-Hydroxy-benzyl alcohol | cytosol | - | WP_067556709.1 or WP_067558821.1 | -
Thiamine-phosphate diphosphorylase | 2-Methyl-4-amino-5-hydroxymethylpyrimidine diphosphate + 4-Methyl-5-(2-phosphoethyl)-thiazole + H+ -> Diphosphate + Thiamin monophosphate | cytosol | 2.5.1.3 | WP_067556537.1 | -
Thiamine-phosphate kinase | ATP + Thiamin monophosphate -> ADP + Thiamine diphosphate | cytosol | 2.7.4.16 | WP_067558821.1 | -
Thiamin pyrophosphatase | H2O + Thiamine diphosphate -> H+ + Phosphate + Thiamin monophosphate | cytosol | 3.6.1.15 | WP_067556458.1 | -
Thiazole phosphate synthesis | ATP + Dehydroglycine + 1-deoxy-D-xylulose 5-phosphate + H+ + IscS with bound sulfur + NADPH -> 4-Methyl-5-(2-phosphoethyl)-thiazole + AMP + CO2 + 2 H2O + IscS sulfur acceptor protein + NADP+ + Diphosphate | cytosol | - | - | -
ISC Cysteine desulfuration | L-Cysteine + IscS sulfur acceptor protein -> L-Alanine + IscS with bound sulfur | cytosol | - | WP_067553975.1 | -
ISC [2Fe-2S] regeneration | [2Fe-1S] desulfurated iron-sulfur cluster + IscS with bound sulfur + IscU scaffold protein -> 4 H+ + IscS sulfur acceptor protein + IscU with bound [2Fe-2S] cluster | cytosol | - | WP_067553972.1 and WP_067553975.1 | -
ISC [2Fe-2S] Synthesis II | FADH2 + 2 Fe2+ + 2 IscS with bound sulfur + IscU with bound [2Fe-2S] cluster -> FAD + 6 H+ + 2 IscS sulfur acceptor protein + IscU with two bound [2Fe-2S] clusters | cytosol | - | - | -
ISC [4Fe-4S] Reduction | FADH2 + 2 H+ + IscU with two bound [2Fe-2S] clusters -> FAD + IscU with bound [4Fe-4S] cluster | cytosol | - | WP_067553972.1 | -
ISC [4Fe-4S] Transfer | 4 H+ + IscU with bound [4Fe-4S] cluster -> [4Fe-4S] iron-sulfur cluster + IscU scaffold protein | cytosol | - | WP_067553969.1 and WP_067553972.1 | -
Lipoate synthase | [4Fe-4S] iron-sulfur cluster + 2 S-Adenosyl-L-methionine + H+ + NAD+ + Octanoate (protein bound) -> [2Fe-2S] iron-sulfur cluster + 2 5'-Deoxyadenosine + 2 Fe2+ + Lipoate (protein bound) + 2 L-Methionine + NADH | cytosol | - | WP_067552935.1 | -
Biotin synthase | [2Fe-2S] iron-sulfur cluster + S-Adenosyl-L-methionine + Dethiobiotin -> [2Fe-1S] desulfurated iron-sulfur cluster + Biotin + 5'-Deoxyadenosine + H+ + L-Methionine | cytosol | - | WP_067555222.1 or WP_067558726.1 | -
Biotin synthase | Dethiobiotin + 2 Sulfur <-> Biotin + Hydrogen sulfide | cytosol | 2.8.1.6 | - | -
5'-deoxyadenosine nuclosidase | 5'-Deoxyadenosine + H2O -> 5'-deoxyribose + Adenine | cytosol | - | - | -
Ferrochelatase | Fe2+ + Protoporphyrin -> 2 H+ + Protoheme | cytosol | 4.99.1.1 | WP_067558997.1 | -
Sirohydrochlorin ferrochelatase | Fe2+ + Sirohydrochlorin -> 3 H+ + Siroheme | cytosol | 4.99.1.4 | WP_067552978.1 | -
ISC [2Fe-2S] Transfer | 4 H+ + IscU with bound [2Fe-2S] cluster -> [2Fe-2S] iron-sulfur cluster + IscU scaffold protein | cytosol | - | WP_067553969.1 and WP_067553972.1 | -
MoaD sulfuration (nadh, assumed) | IscS with bound sulfur + MoaD Protein with bound AMP + NADH -> AMP + IscS sulfur acceptor protein + MoaD Protein with thiocarboxylate + NAD+ | cytosol | - | - | -
Molybdopterin synthase | Cyclic pyranopterin monophosphate + Cu2+ + 2 MoaD Protein with thiocarboxylate -> 5 H+ + 2 MoaD Protein with carboxylate + Molybdopterin | cytosol | - | - | -
Molybdopterin synthase sulfurylase | ATP + H+ + MoaD Protein with carboxylate -> MoaD Protein with bound AMP + Diphosphate | cytosol | - | WP_067557415.1 or WP_067559409.1 | -
Molybdopterin adenylyltransferase | ATP + H+ + Molybdopterin -> Adenylated molybdopterin + Diphosphate | cytosol | 2.7.7.75 | WP_067555291.1 | -
Bis-molybdenum cofactor synthase | Molybdenum cofactor + Adenylated molybdopterin -> AMP + Bis-molybdenum cofactor + Cu2+ | cytosol | - | WP_067555288.1 | -
Bis-molybdopterin guanine dinucleotide synthase (single GDP) | Bis-molybdenum cofactor + GTP + H+ -> Bis-molybdopterin mono-guanine dinucleotide + Diphosphate | cytosol | - | WP_067555285.1 | -
Bis-molybdopterin guanine dinucleotide synthase | Bis-molybdopterin mono-guanine dinucleotide + GTP + H+ -> Bis-molybdopterin guanine dinucleotide + Diphosphate | cytosol | - | WP_067555285.1 | -
Molybdenum cofactor synthase | 2 H+ + Molybdate + Adenylated molybdopterin -> AMP + Cu2+ + H2O + Molybdenum cofactor | cytosol | - | WP_067555288.1 | -
S-adenosylmethione:2-demethylmenaquinone methyltransferase | 2-Demethylmenaquinone 8 + S-Adenosyl-L-methionine -> S-Adenosyl-L-homocysteine + H+ + Menaquinone 8 | cytosol | - | WP_067551688.1 or WP_067555618.1 | -
L-aspartate oxidase | L-Aspartate + Menaquinone 8 -> H+ + Iminoaspartate + Menaquinol 8 | cytosol | - | WP_067553101.1 | -
Quinolinate synthase | Dihydroxyacetone phosphate + Iminoaspartate -> 2 H2O + Phosphate + Quinolinate | cytosol | 2.5.1.72 | WP_067557263.1 | -
Nicotinate-nucleotide diphosphorylase (carboxylating) | 2 H+ + 5-Phospho-alpha-D-ribose 1-diphosphate + Quinolinate -> CO2 + Nicotinate D-ribonucleotide + Diphosphate | cytosol | 2.4.2.19 | WP_067551172.1 | -
4-amino-2-methyl-5-phosphomethylpyrimidine synthetase | 5-amino-1-(5-phospho-D-ribosyl)imidazole + H2O + NAD+ -> 4-Amino-2-methyl-5-phosphomethylpyrimidine + 2 Formate + 3 H+ + NADH | cytosol | - | WP_067558106.1 | -
Phosphomethylpyrimidine kinase | 4-Amino-2-methyl-5-phosphomethylpyrimidine + ATP -> 2-Methyl-4-amino-5-hydroxymethylpyrimidine diphosphate + ADP | cytosol | 2.7.4.7 | WP_067552230.1 or WP_067556537.1 | -
2-Methyl-4-amino-5-hydroxymethylpyrimidine diphosphatase | 2-Methyl-4-amino-5-hydroxymethylpyrimidine diphosphate + H2O -> 4-Amino-2-methyl-5-phosphomethylpyrimidine + H+ + Phosphate | cytosol | - | WP_067556458.1 | -
Aspartate 1-decarboxylase | L-Aspartate + H+ -> Beta-Alanine + CO2 | cytosol | 4.1.1.15 | WP_067553257.1 or WP_067556496.1 | -
Pantothenate synthase | Beta-Alanine + ATP + (R)-Pantoate -> AMP + H+ + (R)-Pantothenate + Diphosphate | cytosol | 6.3.2.1 | WP_067556998.1 | -
Pantothenate kinase | ATP + (R)-Pantothenate -> D-4'-Phosphopantothenate + ADP + H+ | cytosol | 2.7.1.33 | WP_067552443.1 | -
Phosphopantothenate-cysteine ligase | D-4'-Phosphopantothenate + CTP + L-Cysteine -> N-((R)-4-Phosphopantothenoyl)-L-cysteine + CMP + H+ + Diphosphate | cytosol | 6.3.2.5 | WP_067557282.1 | -
Phosphopantothenoylcysteine decarboxylase | N-((R)-4-Phosphopantothenoyl)-L-cysteine + H+ -> CO2 + Pantetheine 4'-phosphate | cytosol | 4.1.1.36 | WP_067557282.1 | -
Pantetheine-phosphate adenylyltransferase | ATP + H+ + Pantetheine 4'-phosphate -> Dephospho-CoA + Diphosphate | cytosol | 2.7.7.3 | WP_067553283.1 | -
Dephospho-CoA kinase | ATP + Dephospho-CoA -> ADP + CoA + H+ | cytosol | 2.7.1.24 | WP_067551389.1 | -
L-aspartate oxidase | L-Aspartate + Ubiquinone-8 -> H+ + Iminoaspartate + Ubiquinol-8 | cytosol | - | WP_067553101.1 | -
L-aspartate oxidase | L-Aspartate + Fumarate -> H+ + Iminoaspartate + Succinate | cytosol | 1.5.99 | WP_067553101.1 | -
L-aspartate oxidase | L-Aspartate + O2 -> H+ + Hydrogen peroxide + Iminoaspartate | cytosol | 1.4.3.16 | WP_067553101.1 | -
Biotin synthase (ala-L producing) | L-Cysteine + Dethiobiotin -> L-Alanine + Biotin + 2 H+ | cytosol | - | WP_067555222.1 | -
Biotin synthase | S-Adenosyl-L-methionine + Dethiobiotin + Sulfur -> Biotin + 5'-Deoxyadenosine + H+ + L-Methionine | cytosol | 2.8.1.6 | WP_067555222.1 | -
Cyclic pyranopterin monophosphate synthase | GTP + H2O -> Cyclic pyranopterin monophosphate + Diphosphate | cytosol | 4.1.99.18 | WP_067555291.1 and WP_067559406.1 | -
3,4-Dihydroxy-2-butanone-4-phosphate synthase | D-Ribulose 5-phosphate -> 3,4-dihydroxy-2-butanone 4-phosphate + Formate + H+ | cytosol | 4.1.99.12 | WP_067551883.1 or WP_067553008.1 or WP_067558831.1 | -
Riboflavin synthase | 4-(1-D-Ribitylamino)-5-aminouracil + 3,4-dihydroxy-2-butanone 4-phosphate -> 6,7-Dimethyl-8-(1-D-ribityl)lumazine + 2 H2O + Phosphate | cytosol | 2.5.1.78 | WP_067556782.1 or WP_067558827.1 | -
Riboflavin synthase | 2 6,7-Dimethyl-8-(1-D-ribityl)lumazine -> 4-(1-D-Ribitylamino)-5-aminouracil + Riboflavin | cytosol | 2.5.1.9 | WP_067558316.1 | -
Riboflavin kinase | ATP + Riboflavin -> ADP + FMN + H+ | cytosol | 2.7.1.26 | WP_067551138.1 | -
FMN adenylyltransferase | ATP + FMN + H+ -> FAD + Diphosphate | cytosol | 2.7.7.2 | WP_067551138.1 | -
FMN reductase | FMN + H+ + NADH -> Reduced FMN + NAD+ | cytosol | 1.5.1.42 | WP_067556182.1 or WP_067557964.1 | -
FMN reductase | FMN + H+ + NADPH -> Reduced FMN + NADP+ | cytosol | 1.5.1.39 | WP_067557964.1 | -
Erythrose 4-phosphate dehydrogenase | D-Erythrose 4-phosphate + H2O + NAD+ <-> 4-Phospho-D-erythronate + 2 H+ + NADH | cytosol | 1.2.1.72 | WP_067553376.1 | -
Erythronate 4-phosphate (4per) dehydrogenase | 4-Phospho-D-erythronate + NAD+ <-> H+ + NADH + 2-Oxo-3-hydroxy-4-phosphobutanoate | cytosol | 1.1.1.290 | WP_067559529.1 | -
O-Phospho-4-hydroxy-L-threonine:2-oxoglutarate aminotransferase | L-Glutamate + 2-Oxo-3-hydroxy-4-phosphobutanoate <-> 2-Oxoglutarate + O-Phospho-4-hydroxy-L-threonine | cytosol | 2.6.1.52 | WP_067556549.1 | -
FAD reductase | FAD + H+ + NADH -> FADH2 + NAD+ | cytosol | 1.5.1.45 | WP_067554847.1 | -
GDP diphosphokinase | ATP + GDP -> AMP + H+ + Guanosine 3',5'-bis(diphosphate) | cytosol | 2.7.6.5 | WP_067557856.1 | -
Guanosine-3',5'-bis(diphosphate) 3'-diphosphatase | H2O + Guanosine 3',5'-bis(diphosphate) -> GDP + Diphosphate | cytosol | 3.1.7.2 | WP_067557007.1 or WP_067557856.1 | -
Gamma-glutamylcysteine synthetase | ATP + L-Cysteine + L-Glutamate -> ADP + Gamma-L-Glutamyl-L-cysteine + H+ + Phosphate | cytosol | 6.3.2.2 | WP_067558617.1 | -
Glutathione synthetase | ATP + Gamma-L-Glutamyl-L-cysteine + Glycine -> ADP + Reduced glutathione + H+ + Phosphate | cytosol | 6.3.2.3 | WP_067558434.1 | -
Formaldehyde glutathione ligase (spontaneous) | Formaldehyde + Reduced glutathione <-> Hydroxymethylglutathione | cytosol | 4.4.1.22 | none (spontaneous) | -
Formaldehyde dehydrogenase | Hydroxymethylglutathione + NAD+ <-> S-Formylglutathione + H+ + NADH | cytosol | 1.1.1, 1.1.1.284 | WP_067558275.1 | -
S-Formylglutathione hydralase | S-Formylglutathione + H2O -> Formate + Reduced glutathione + H+ | cytosol | 3.1.2.12 | WP_067558272.1 | -
Glutathione oxidoreductase | Oxidized glutathione + H+ + NADPH <-> 2 Reduced glutathione + NADP+ | cytosol | 1.8.1.7 | - | -
GTP cyclohydrolase I | GTP + H2O -> 2-Amino-4-hydroxy-6-(erythro-1,2,3-trihydroxypropyl)dihydropteridine triphosphate + Formate + H+ | cytosol | 3.5.4.16 | WP_067555971.1 | -
Dihydroneopterin triphosphate pyrophosphatase | 2-Amino-4-hydroxy-6-(erythro-1,2,3-trihydroxypropyl)dihydropteridine triphosphate + H2O -> Dihydroneopterin monophosphate + H+ + Diphosphate | cytosol | 3.6.1.67 | WP_067553413.1 or WP_067554997.1 or WP_067557460.1 or WP_067557482.1 or WP_081408590.1 or WP_081408777.1 | -
Dihydroneopterin monophosphate dephosphorylase | Dihydroneopterin monophosphate + H2O -> Dihydroneopterin + Phosphate | cytosol | 3.6.1.- | WP_067552465.1 or WP_067554997.1 or WP_067557460.1 or WP_067557482.1 or WP_081408777.1 | -
Dihydroneopterin aldolase reversible | Dihydroneopterin <-> 6-hydroxymethyl dihydropterin + Glycolaldehyde | cytosol | 4.1.2.25 | WP_067555303.1 | -
6-hydroxymethyl-dihydropterin pyrophosphokinase | 6-hydroxymethyl dihydropterin + ATP -> 6-hydroxymethyl-dihydropterin pyrophosphate + AMP + H+ | cytosol | 2.7.6.3 | WP_067559554.1 | -
GTP cyclohydrolase II (25drapp) | GTP + 3 H2O -> 2,5-Diamino-6-(ribosylamino)-4-(3H)-pyrimidinone 5'-phosphate + Formate + 2 H+ + Diphosphate | cytosol | 3.5.4.25 | WP_067551883.1 | -
Diaminohydroxyphosphoribosylaminopryrimidine deaminase (25drapp) | 2,5-Diamino-6-(ribosylamino)-4-(3H)-pyrimidinone 5'-phosphate + H+ + H2O -> 5-Amino-6-(5'-phosphoribosylamino)uracil + Ammonium | cytosol | 3.5.4.26 | WP_067558324.1 | -
5-amino-6-(5-phosphoribosylamino)uracil reductase | 5-Amino-6-(5'-phosphoribosylamino)uracil + H+ + NADPH -> 5-Amino-6-(5'-phosphoribitylamino)uracil + NADP+ | cytosol | 1.1.1.193 | WP_067558324.1 | -
Pyrimidine phosphatase | 5-Amino-6-(5'-phosphoribitylamino)uracil + H2O -> 4-(1-D-Ribitylamino)-5-aminouracil + Phosphate | cytosol | 3.1.3.- | - | -
GTP diphosphokinase | ATP + GTP -> AMP + Guanosine 3'-diphosphate 5'-triphosphate + H+ | cytosol | 2.7.6.5 | WP_067557013.1 | -
Guanosine 3'-diphosphate 5'-triphosphate 3'-diphosphatase | Guanosine 3'-diphosphate 5'-triphosphate + H2O -> GTP + Diphosphate | cytosol | 3.1.7.2 | WP_067557007.1 or WP_067557856.1 | -
Guanosine-5'-triphosphate,3'-diphosphate diphosphatase | Guanosine 3'-diphosphate 5'-triphosphate + H2O -> H+ + Phosphate + Guanosine 3',5'-bis(diphosphate) | cytosol | 3.6.1.40 | WP_067556949.1 | -
Hydroxyethylthiazole kinase | 4-Methyl-5-(2-hydroxyethyl)-thiazole + ATP -> 4-Methyl-5-(2-phosphoethyl)-thiazole + ADP + H+ | cytosol | 2.7.1.50 | WP_067554847.1 | -
Hydroxymethylpyrimidine kinase (ATP) | 4-Amino-5-hydroxymethyl-2-methylpyrimidine + ATP -> 4-Amino-2-methyl-5-phosphomethylpyrimidine + ADP + H+ | cytosol | 2.7.1.49 | WP_067552230.1 or WP_067556537.1 | -
Isochorismate synthase | Chorismate <-> Isochorismate | cytosol | 5.4.4.2 | WP_067555924.1 | -
Isochorismatase | H2O + Isochorismate -> 2,3-Dihydro-2,3-dihydroxybenzoate + Pyruvate | cytosol | 3.3.2.1 | WP_067555922.1 | -
2,3-dihydro-2,3-dihydroxybenzoate dehydrogenase | 2,3-Dihydro-2,3-dihydroxybenzoate + NAD+ <-> 2,3-Dihydroxybenzoate + H+ + NADH | cytosol | 1.3.1.28 | WP_067555927.1 | -
2,3-dihydroxybenzoate adenylate synthase | 2,3-Dihydroxybenzoate + ATP + H+ -> (2,3-Dihydroxybenzoyl)adenylate + Diphosphate | cytosol | 2.7.7.58 | WP_067559474.1 | -
Enterochelin synthase | 3 (2,3-Dihydroxybenzoyl)adenylate + 3 L-seryl-AMP -> 6 AMP + Enterochelin + 9 H+ | cytosol | - | WP_067552095.1 | -
Enterochelin synthase | 3 (2,3-Dihydroxybenzoyl)adenylate + 3 L-seryl-AMP -> 6 AMP + Enterochelin + 6 H+ | cytosol | - | WP_067552095.1 | -
2,3-dihydroxybenzoate adenylate synthase | 2,3-Dihydroxybenzoate + ATP -> (2,3-Dihydroxybenzoyl)adenylate + Diphosphate | cytosol | 2.7.7.58 | WP_067559474.1 | -
Lipoyl(octanoyl) transferase | H+ + Octanoyl-ACP (n-C8:0ACP) -> Acyl carrier protein + Octanoate (protein bound) | cytosol | - | WP_067552986.1 | -
3-methyl-2-oxobutanoate hydroxymethyltransferase | 3-Methyl-2-oxobutanoate + H2O + 5,10-Methylenetetrahydrofolate -> 2-Dehydropantoate + 5,6,7,8-Tetrahydrofolate | cytosol | 2.1.2.11 | WP_067557000.1 | -
2-dehydropantoate 2-reductase | 2-Dehydropantoate + H+ + NADPH -> NADP+ + (R)-Pantoate | cytosol | 1.1.1.169 | - | -
NAD diphosphatase | H2O + NAD+ -> AMP + 2 H+ + NMN | cytosol | 3.6.1.9 | WP_067552459.1 or WP_067556201.1 | -
Nicotinamide-nucleotide adenylyltransferase | ATP + H+ + NMN -> NAD+ + Diphosphate | cytosol | 2.7.7.18 | WP_067553060.1 | -
NAD kinase | ATP + NAD+ -> ADP + H+ + NADP+ | cytosol | 2.7.1.23 | WP_067553420.1 | -
NAD nucleosidase | H2O + NAD+ -> ADPribose + H+ + Nicotinamide | cytosol | 3.5.1.- | - | -
Nicotinamidase | H2O + Nicotinamide -> Nicotinate + Ammonium | cytosol | 3.5.1.19 | WP_067552223.1 or WP_067558488.1 | -
Nicotinic acid mononucleotide pyrophosphorylase | ATP + H2O + Nicotinate + 5-Phospho-alpha-D-ribose 1-diphosphate -> ADP + Nicotinate D-ribonucleotide + Phosphate + Diphosphate | cytosol | 6.3.4.21 | WP_067558854.1 | -
NAD synthase (nh3) | ATP + Deamino-NAD+ + Ammonium -> AMP + H+ + NAD+ + Diphosphate | cytosol | 6.3.1.5 | WP_067553287.1 | -
Pyridoxal kinase | ATP + Pyridoxal -> ADP + H+ + Pyridoxal 5'-phosphate | cytosol | 2.7.1.35 | - | -
Ribosylnicotinamide kinase | ATP + N Ribosylnicotinamide C11H15N2O5 -> ADP + H+ + NMN | cytosol | 2.7.1.22 | WP_081408736.1 | -
(L-seryl)adenylate synthase | ATP + H+ + L-Serine <-> Diphosphate + L-seryl-AMP | cytosol | - | WP_067552089.1 or WP_067559477.1 | -
O-succinylbenzoate-CoA synthase | 2-Succinyl-6-hydroxy-2,4-cyclohexadiene-1-carboxylate -> H2O + O-Succinylbenzoate | cytosol | 4.2.1.113 | - | -
O-succinylbenzoate-CoA ligase | ATP + CoA + O-Succinylbenzoate -> AMP + Diphosphate + O-Succinylbenzoyl-CoA | cytosol | 6.2.1.26 | WP_067555366.1 | -
Naphthoate synthase | O-Succinylbenzoyl-CoA -> CoA + 1,4-Dihydroxy-2-naphthoate | cytosol | 4.1.3.36 | WP_067555100.1 | -
Tyrosine lyase | S-Adenosyl-L-methionine + NADPH + L-Tyrosine -> P-Cresol + 5'-Deoxyadenosine + Dehydroglycine + H+ + L-Methionine + NADP+ | cytosol | 4.1.99.19 | WP_067555016.1 | -
Coproporphyrinogen oxidase (O2 required) | Coproporphyrinogen III + 2 H+ + O2 -> 2 CO2 + 2 H2O + Protoporphyrinogen IX | cytosol | 1.3.3.3 | WP_067551880.1 | -
Protoporphyrinogen oxidase (aerobic) | 1.5 O2 + Protoporphyrinogen IX -> 3 H2O + Protoporphyrin | cytosol | 1.3.3.4 | WP_067552236.1 or WP_067554883.1 | -
Oxygen Independent coproporphyrinogen-III oxidase | 2 S-Adenosyl-L-methionine + Coproporphyrinogen III -> 2 CO2 + 2 5'-Deoxyadenosine + 2 L-Methionine + Protoporphyrinogen IX | cytosol | 1.3.99.22 | WP_067559000.1 | -
Glutamate-1-semialdehyde aminotransferase | L-Glutamate 1-semialdehyde <-> 5-Amino-4-oxopentanoate | cytosol | 5.4.3.8 | WP_067556534.1 | -
Porphobilinogen synthase | 2 5-Amino-4-oxopentanoate -> H+ + 2 H2O + Porphobilinogen | cytosol | 4.2.1.24 | WP_071890136.1 | -
Hydroxymethylbilane synthase | H2O + 4 Porphobilinogen -> Hydroxymethylbilane + 4 Ammonium | cytosol | 4.3.1.8 | WP_067558094.1 | -
Uroporphyrinogen-III synthase | Hydroxymethylbilane -> H2O + Uroporphyrinogen III | cytosol | 4.2.1.75 | - | -
Uroporphyrinogen methyltransferase | 2 S-Adenosyl-L-methionine + Uroporphyrinogen III -> 2 S-Adenosyl-L-homocysteine + Dihydrosirohydrochlorin + H+ | cytosol | 2.1.1.107 | WP_067552978.1 | -
Sirohydrochlorin dehydrogenase (NAD) | Dihydrosirohydrochlorin + NAD+ -> H+ + NADH + Sirohydrochlorin | cytosol | 1.3.1.76 | WP_067552978.1 | -
Uroporphyrinogen decarboxylase (uroporphyrinogen III) | 4 H+ + Uroporphyrinogen III -> 4 CO2 + Coproporphyrinogen III | cytosol | 4.1.1.37 | WP_067555955.1 | -
Glutamyl-tRNA reductase | L-Glutamyl-tRNA(Glu) + H+ + NADPH -> L-Glutamate 1-semialdehyde + NADP+ + TRNA (Glu) | cytosol | 1.2.1.70 | WP_067553268.1 | -
Glutamyl-tRNA synthetase | ATP + L-Glutamate + TRNA (Glu) -> AMP + L-Glutamyl-tRNA(Glu) + Diphosphate | cytosol | 6.1.1.24 | WP_067557832.1 or WP_067558118.1 | -

Genes: WP_067556458.1, WP_067553090.1, WP_067553092.1, WP_067553021.1, WP_067551688.1, WP_067555618.1, WP_067558106.1, WP_067558324.1, WP_067553257.1, WP_067556496.1, WP_067553101.1, WP_067555288.1, WP_067555285.1, WP_067555222.1, WP_067558726.1, WP_067553265.1, WP_067555291.1, WP_067559406.1, WP_067551880.1, WP_067559000.1, WP_067551883.1, WP_067553008.1, WP_067558831.1, WP_067555927.1, WP_067559474.1, WP_067557424.1, WP_067557738.1, WP_067557187.1, WP_067555303.1, WP_067553186.1, WP_067553119.1, WP_067553639.1, WP_067552465.1, WP_067554997.1, WP_067557460.1, WP_067557482.1, WP_081408777.1, WP_067553413.1, WP_081408590.1, WP_067551389.1, WP_067555513.1, WP_067551886.1, WP_067553376.1, WP_067552095.1, WP_067554847.1, WP_067558275.1, WP_067558997.1, WP_067551138.1, WP_067556182.1, WP_067557964.1, WP_067556534.1, WP_067557856.1, WP_067557007.1, WP_067558617.1, WP_067553268.1, WP_067557832.1, WP_067558118.1, WP_067558434.1, WP_067555971.1, WP_067556949.1, WP_067557013.1, WP_067555481.1, WP_067553556.1, WP_067558094.1, WP_067552230.1, WP_067556537.1, WP_067559554.1, WP_067553972.1, WP_067553975.1, WP_067553969.1, WP_067555924.1, WP_067555922.1, WP_067557846.1, WP_067552986.1, WP_067552935.1, WP_067557389.1, WP_067554863.1, WP_099092625.1, WP_067557000.1, WP_067557415.1, WP_067559409.1, WP_067552459.1, WP_067556201.1, WP_067553420.1, WP_067553287.1, WP_067558854.1, WP_067553060.1, WP_067552223.1, WP_067558488.1, WP_067551172.1, WP_067555100.1, WP_067552968.1, WP_067556549.1, WP_067551681.1, WP_067556998.1, WP_067558380.1, WP_067556606.1, WP_067557238.1, WP_067559529.1, WP_067552443.1, WP_071890136.1, WP_067557282.1, WP_067552236.1, WP_067554883.1, WP_067553283.1, WP_067557263.1, WP_067556782.1, WP_067558827.1, WP_067558316.1, WP_081408736.1, WP_067552089.1, WP_067559477.1, WP_067558272.1, WP_067552978.1, WP_067555366.1, WP_067556709.1, WP_067558821.1, WP_067555016.1, WP_067555519.1, WP_067555955.1